Organism: Metarhizium album ARSEF 1941. Proteins placed by automatic annotation (unreviewed entries).

Sub-pathway: acetoacetate from (S)-3-hydroxy-3-methylglutaryl-CoA
Step 1 of 1: hydroxymethylglutaryl-CoA lyase (EC 4.1.3.4). Genes: MAM_06211 (A0A0B2WQD7)
  (3S)-3-hydroxy-3-methylglutaryl-CoA = acetoacetate + acetyl-CoA [RHEA:24404]

Pathway: (S)-3-hydroxy-3-methylglutaryl-CoA degradation (metabolic intermediate metabolism) in Metarhizium album ARSEF 1941.
